Malonyl-CoA biosynthesis in Ancylobacter rudongensis

Class: Lipid metabolism. Proteins placed by automatic annotation (unreviewed entries).

Sub-pathway: malonyl-CoA from acetyl-CoA
Step 1 of 1: biotin carboxylase (EC 6.3.4.14). Genes: SAMN05660859_3844 (A0A1G4UFI0)
  N(6)-biotinyl-L-lysyl-[protein] + hydrogencarbonate + ATP = N(6)-carboxybiotinyl-L-lysyl-[protein] + ADP + phosphate + H(+) [RHEA:13501]
Step 1 of 1: acetyl-CoA carboxytransferase (EC 2.1.3.15). Genes: accD (SAMN05660859_2383, A0A1G4SPC5), accA (SAMN05660859_3372, A0A1G4U0U4)
  N(6)-carboxybiotinyl-L-lysyl-[protein] + acetyl-CoA = N(6)-biotinyl-L-lysyl-[protein] + malonyl-CoA [RHEA:54728]
